Tetrahydrofolate biosynthesis II

Organism: Manihot esculenta
Source: Plant Reactome R-MES-1119523; GO: tetrahydrofolate biosynthetic process (GO:0046654)

Inferred computationally, by protein orthology, from the curated rice pathway; names of forms and residue numbers follow that pathway's proteins.

Part of: Cofactor biosyntheses

Steps, following the curated links (steps without a link are placed after those that make their inputs):

Reaction 1: dihydroneopterin aldolase
Reaction: dihydroneopterin => glycolaldehyde + 6-hydroxymethyl-dihydropterin
Compartment: cytosol
Catalysed by: LOC110620275, dihydroneopterin aldolase activity (EC 4.1.2.25)
Where:
  dihydroneopterin = 7,8-dihydroneopterin
Followed by: step 2

Reaction 2: 2-amino-4-hydroxy-6-hydroxymethyldihydropteridine pyrophosphokinase
Reaction: 6-hydroxymethyl-dihydropterin + ATP => 2-amino-4-hydroxy-6-hydroxymethyl-7,8-dihydropteridine diphosphate + AMP
Compartment: cytosol
Catalysed by: LOC110624587, 2-amino-4-hydroxy-6-hydroxymethyldihydropteridine diphosphokinase activity (EC 2.7.6.3)
Where:
  2-amino-4-hydroxy-6-hydroxymethyl-7,8-dihydropteridine diphosphate = (2-amino-4-hydroxy-7,8-dihydropteridin-6-yl)methyl trihydrogen diphosphate
Followed by: step 3

Reaction 3: Dihydropteroate synthase
Reaction: ABENZ + 2-amino-4-hydroxy-6-hydroxymethyl-7,8-dihydropteridine diphosphate => 7,8-dihydropteroate + PPi
Compartment: cytosol
Catalysed by: dihydropteroate synthase, dihydropteroate synthase activity (EC 2.5.1.15)
Where:
  ABENZ = 4-aminobenzoic acid
  7,8-dihydropteroate = 7,8-dihydropteroic acid
  dihydropteroate synthase = any of LOC110624587, Homologues of vacuolar protein-sorting protein bro1 (LOC_OS10G35250.1)
  Homologues of vacuolar protein-sorting protein bro1 (LOC_OS10G35250.1) = any of LOC110617413, LOC110631210

Reaction 4: an N10-formyl-tetrahydrofolate+ADP+phosphate->a tetrahydrofolate polyglutamate+ATP+formate
Reaction: an N10-formyl-tetrahydrofolate + ADP + Pi => a tetrahydrofolate polyglutamate + ATP + HCOOH
Compartment: cytosol
Catalysed by: LOC110611350
Where:
  HCOOH = formate

Reaction 5: folylpolyglutamate synthetase
Reaction: ATP + a tetrahydrofolate polyglutamate + L-Glu => ADP + Pi + a tetrahydrofolate polyglutamate
Compartment: cytosol
Catalysed by: tetrahydrofolate synthase, tetrahydrofolylpolyglutamate synthase activity (EC 6.3.2.17)
Where:
  L-Glu = L-glutamate(1-)
  tetrahydrofolate synthase = any of Homologues of folylpolyglutamate synthetase (LOC_OS10G35940.1), LOC110609092
  Homologues of folylpolyglutamate synthetase (LOC_OS10G35940.1) = any of Manes.10G022900.v8.1, LOC110624870
Follows, from another pathway: Glycine hydroxymethyltransferase (in Glycine biosynthesis I)

Reaction 6: tetrahydrofolate synthase
Reaction: ATP + L-Glu + THF => ADP + Pi + THF-L-glutamate
Compartment: cytosol
Catalysed by: tetrahydrofolate synthase, tetrahydrofolylpolyglutamate synthase activity (EC 6.3.2.17)
Where:
  THF = (6S)-5,6,7,8-tetrahydrofolate(2-)
  THF-L-glutamate = 5,6,7,8-tetrahydrofolyl-L-glutamic acid

Members (8): LOC110609092, LOC110611350, LOC110617413, LOC110620275, LOC110624587, LOC110624870, LOC110631210, Manes.10G022900.v8.1